A KEGG organism pathway
Organism: Geobacillus kaustophilus (Prokaryotes > Bacteria > Bacilli > Geobacillus)
Genes are placed on KEGG's reference pathway by orthology. The organism may not use every step.

## Reaction sequence 1
1. 5-Phospho-alpha-D-ribose 1-diphosphate + L-Glutamine => 5-Phosphoribosylamine. 5-Phosphoribosylamine + Diphosphate + L-Glutamate <=> L-Glutamine + 5-Phospho-alpha-D-ribose 1-diphosphate + H2O (R01072, EC 2.4.2.14). Catalysed by amidophosphoribosyltransferase: GK0264.
2. 5-Phosphoribosylamine => 5'-Phosphoribosylglycinamide. ATP + 5-Phosphoribosylamine + Glycine <=> ADP + Orthophosphate + 5'-Phosphoribosylglycinamide (R04144, EC 6.3.4.13). Catalysed by phosphoribosylamine---glycine ligase: GK0268.
3. 5'-Phosphoribosylglycinamide => 5'-Phosphoribosyl-N-formylglycinamide. 10-Formyltetrahydrofolate + 5'-Phosphoribosylglycinamide <=> Tetrahydrofolate + 5'-Phosphoribosyl-N-formylglycinamide (R04325, EC 2.1.2.2). Catalysed by phosphoribosylglycinamide formyltransferase 1: GK0266.
4. 5'-Phosphoribosyl-N-formylglycinamide => 2-(Formamido)-N1-(5'-phosphoribosyl)acetamidine. ATP + 5'-Phosphoribosyl-N-formylglycinamide + L-Glutamine + H2O <=> ADP + Orthophosphate + 2-(Formamido)-N1-(5'-phosphoribosyl)acetamidine + L-Glutamate (R04463, EC 6.3.5.3). Catalysed by phosphoribosylformylglycinamidine synthase subunit PurS: GK0261; phosphoribosylformylglycinamidine synthase subunit PurQ / glutaminase: GK0262; phosphoribosylformylglycinamidine synthase subunit PurL: GK0263.
5. 2-(Formamido)-N1-(5'-phosphoribosyl)acetamidine => Aminoimidazole ribotide. ATP + 2-(Formamido)-N1-(5'-phosphoribosyl)acetamidine <=> ADP + Orthophosphate + Aminoimidazole ribotide (R04208, EC 6.3.3.1). Catalysed by phosphoribosylformylglycinamidine cyclo-ligase: GK0265.
6. Aminoimidazole ribotide => 5-Carboxyamino-1-(5-phospho-D-ribosyl)imidazole. ATP + Aminoimidazole ribotide + HCO3- <=> ADP + Orthophosphate + 5-Carboxyamino-1-(5-phospho-D-ribosyl)imidazole (R07404, EC 6.3.4.18). Catalysed by 5-(carboxyamino)imidazole ribonucleotide synthase: GK0258.
7. 5-Carboxyamino-1-(5-phospho-D-ribosyl)imidazole <=> 1-(5-Phospho-D-ribosyl)-5-amino-4-imidazolecarboxylate (R07405, EC 5.4.99.18). Catalysed by 5-(carboxyamino)imidazole ribonucleotide mutase: GK0257.
8. 1-(5-Phospho-D-ribosyl)-5-amino-4-imidazolecarboxylate <=> 1-(5'-Phosphoribosyl)-5-amino-4-(N-succinocarboxamide)-imidazole. ATP + 1-(5-Phospho-D-ribosyl)-5-amino-4-imidazolecarboxylate + L-Aspartate <=> ADP + Orthophosphate + 1-(5'-Phosphoribosyl)-5-amino-4-(N-succinocarboxamide)-imidazole (R04591, EC 6.3.2.6). Catalysed by phosphoribosylaminoimidazole-succinocarboxamide synthase: GK0260.
9. 1-(5'-Phosphoribosyl)-5-amino-4-(N-succinocarboxamide)-imidazole <=> 1-(5'-Phosphoribosyl)-5-amino-4-imidazolecarboxamide. 1-(5'-Phosphoribosyl)-5-amino-4-(N-succinocarboxamide)-imidazole <=> Fumarate + 1-(5'-Phosphoribosyl)-5-amino-4-imidazolecarboxamide (R04559, EC 4.3.2.2). Catalysed by adenylosuccinate lyase: GK0259.
10. 1-(5'-Phosphoribosyl)-5-amino-4-imidazolecarboxamide => 1-(5'-Phosphoribosyl)-5-formamido-4-imidazolecarboxamide. 10-Formyltetrahydrofolate + 1-(5'-Phosphoribosyl)-5-amino-4-imidazolecarboxamide <=> Tetrahydrofolate + 1-(5'-Phosphoribosyl)-5-formamido-4-imidazolecarboxamide (R04560, EC 2.1.2.3). Catalysed by phosphoribosylaminoimidazolecarboxamide formyltransferase / IMP cyclohydrolase: GK0267.
11. 1-(5'-Phosphoribosyl)-5-formamido-4-imidazolecarboxamide <=> IMP. IMP + H2O <=> 1-(5'-Phosphoribosyl)-5-formamido-4-imidazolecarboxamide (R01127, EC 3.5.4.10). Catalysed by phosphoribosylaminoimidazolecarboxamide formyltransferase / IMP cyclohydrolase: GK0267.

## Reaction sequence 2
1. IMP => Xanthosine 5'-phosphate. IMP + NAD+ + H2O <=> Xanthosine 5'-phosphate + NADH + H+ (R01130, EC 1.1.1.205). Catalysed by IMP dehydrogenase: GK0009.
2. Xanthosine 5'-phosphate => GMP. ATP + Xanthosine 5'-phosphate + Ammonia <=> AMP + Diphosphate + GMP (R01230, EC 6.3.5.2). Catalysed by GMP synthase (glutamine-hydrolysing): GK0254. Alternatively: ATP + Xanthosine 5'-phosphate + L-Glutamine + H2O <=> AMP + Diphosphate + GMP + L-Glutamate (R01231, EC 6.3.5.2). Catalysed by GMP synthase (glutamine-hydrolysing): GK0254.
3. GMP <=> GDP. ATP + GMP <=> ADP + GDP (R00332, EC 2.7.4.8). Catalysed by guanylate kinase: gmk (GK1167).
4. GDP <=> GTP. ATP + GDP <=> ADP + GTP (R00330, EC 2.7.4.6). Catalysed by nucleoside-diphosphate kinase: ndk (GK2209).

## Reaction sequence 3
1. IMP => N6-(1,2-Dicarboxyethyl)-AMP. GTP + IMP + L-Aspartate <=> GDP + Orthophosphate + N6-(1,2-Dicarboxyethyl)-AMP (R01135, EC 6.3.4.4). Catalysed by adenylosuccinate synthase: GK3475.
2. N6-(1,2-Dicarboxyethyl)-AMP => AMP. N6-(1,2-Dicarboxyethyl)-AMP <=> Fumarate + AMP (R01083, EC 4.3.2.2). Catalysed by adenylosuccinate lyase: GK0259.
3. AMP <=> ADP. ATP + AMP <=> 2 ADP (R00127, EC 2.7.4.3). Catalysed by adenylate kinase: GK0127.
4. ADP <=> ATP. ATP + NDP <=> ADP + Nucleoside triphosphate (R00331, EC 2.7.4.6). Catalysed by nucleoside-diphosphate kinase: ndk.

## Reaction sequence 4
1. ADP => dADP. dADP + Thioredoxin disulfide + H2O <=> Thioredoxin + ADP (R02017, EC 1.17.4.1). Catalysed by ribonucleoside-diphosphate reductase alpha chain: GK0911, GK2419; ribonucleoside-diphosphate reductase beta chain: GK0912, GK2771, GKP26.
2. dADP <=> dATP. ATP + dADP <=> ADP + dATP (R01137, EC 2.7.4.6). Catalysed by nucleoside-diphosphate kinase: ndk.
3. New starting compound: GDP => dGDP. dGDP + Thioredoxin disulfide + H2O <=> GDP + Thioredoxin (R02019, EC 1.17.4.1). Catalysed by ribonucleoside-diphosphate reductase alpha chain: GK0911, GK2419; ribonucleoside-diphosphate reductase beta chain: GK0912, GK2771, GKP26.
4. dGDP <=> dGTP. ATP + dGDP <=> ADP + dGTP (R01857, EC 2.7.4.6). Catalysed by nucleoside-diphosphate kinase: ndk.
5. New starting compound: CDP => dCDP. dCDP + Thioredoxin disulfide + H2O <=> Thioredoxin + CDP (R02024, EC 1.17.4.1). Catalysed by ribonucleoside-diphosphate reductase alpha chain: GK0911, GK2419; ribonucleoside-diphosphate reductase beta chain: GK0912, GK2771, GKP26.
6. dCDP => dCTP. ATP + dCDP <=> ADP + dCTP (R02326, EC 2.7.4.6). Catalysed by nucleoside-diphosphate kinase: ndk.
7. New starting compound: UDP => dUDP. dUDP + Thioredoxin disulfide + H2O <=> Thioredoxin + UDP (R02018, EC 1.17.4.1). Catalysed by ribonucleoside-diphosphate reductase alpha chain: GK0911, GK2419; ribonucleoside-diphosphate reductase beta chain: GK0912, GK2771, GKP26.
8. dUDP => dUTP. ATP + dUDP <=> ADP + dUTP (R02331, EC 2.7.4.6). Catalysed by nucleoside-diphosphate kinase: ndk.

## Reaction sequence 5 (genes listed for only part of it)
1. AMP => IMP. Reaction R00181. No gene is listed for this step.
2. IMP => Inosine. IMP + H2O <=> Inosine + Orthophosphate (R01126, EC 3.1.3.5). Catalysed by 5'-nucleotidase: GK1763.
3. From the substrate of step 1: AMP => Adenosine. AMP + H2O <=> Adenosine + Orthophosphate (R00183, EC 3.1.3.5). Catalysed by 5'-nucleotidase: GK1763.
4. Adenosine => Inosine. Adenosine + H2O <=> Inosine + Ammonia (R01560, EC 3.5.4.4). Catalysed by purine-nucleoside/S-methyl-5'-thioadenosine phosphorylase / adenosine deaminase: GK1130.
5. Inosine <=> Hypoxanthine. Inosine + Orthophosphate <=> Hypoxanthine + alpha-D-Ribose 1-phosphate (R01863, EC 2.4.2.1). Catalysed by purine-nucleoside phosphorylase: GK2313; purine-nucleoside phosphorylase: GK1580; purine-nucleoside/S-methyl-5'-thioadenosine phosphorylase / adenosine deaminase: GK1130.
6. Hypoxanthine => Xanthine. Reaction R01768 or R01769. No gene is listed for this step.
7. Xanthine => Urate. Reaction R02103 or R02107. No gene is listed for this step.

## Reaction sequence 6 (genes listed for only part of it)
1. GMP => Guanosine. GMP + H2O <=> Guanosine + Orthophosphate (R01227, EC 3.1.3.5). Catalysed by 5'-nucleotidase: GK1763.
2. Guanosine <=> Guanine. Guanosine + Orthophosphate <=> Guanine + alpha-D-Ribose 1-phosphate (R02147, EC 2.4.2.1). Catalysed by purine-nucleoside phosphorylase: GK2313; purine-nucleoside phosphorylase: GK1580; purine-nucleoside/S-methyl-5'-thioadenosine phosphorylase / adenosine deaminase: GK1130.
3. Guanine => Xanthine. Reaction R01676. No gene is listed for this step.
4. Xanthine => Urate. Reaction R02103 or R02107. No gene is listed for this step.

## Further reactions
D-Ribose 5-phosphate => 5-Phospho-alpha-D-ribose 1-diphosphate. ATP + D-Ribose 5-phosphate <=> AMP + 5-Phospho-alpha-D-ribose 1-diphosphate (R01049, EC 2.7.6.1). Catalysed by ribose-phosphate pyrophosphokinase: prs (GK0044).
1-(5'-Phosphoribosyl)-5-amino-4-imidazolecarboxamide <=> 5-Amino-4-imidazolecarboxyamide. 1-(5'-Phosphoribosyl)-5-amino-4-imidazolecarboxamide + Diphosphate <=> 5-Amino-4-imidazolecarboxyamide + 5-Phospho-alpha-D-ribose 1-diphosphate (R04378, EC 2.4.2.7). Catalysed by adenine phosphoribosyltransferase: GK2579.
Adenine => Hypoxanthine. Adenine + H2O <=> Hypoxanthine + Ammonia (R01244, EC 3.5.4.2). Catalysed by adenine deaminase: GK0271, GK1989, GK2098.
Hypoxanthine => IMP. IMP + Diphosphate <=> Hypoxanthine + 5-Phospho-alpha-D-ribose 1-diphosphate (R01132, EC 2.4.2.8). Catalysed by hypoxanthine phosphoribosyltransferase: GK0061.
Adenine <=> Deoxyadenosine. Deoxyadenosine + Orthophosphate <=> Adenine + 2-Deoxy-D-ribose 1-phosphate (R02557, EC 2.4.2.1). Catalysed by purine-nucleoside phosphorylase: GK2313; purine-nucleoside phosphorylase: GK1580.
dAMP <=> dADP. ATP + dAMP <=> ADP + dADP (R01547, EC 2.7.4.3). Catalysed by adenylate kinase: GK0127.
dAMP <=> Deoxyadenosine. dAMP + H2O <=> Deoxyadenosine + Orthophosphate (R02088, EC 3.1.3.5). Catalysed by 5'-nucleotidase: GK1763.
Deoxyinosine <=> Hypoxanthine. Deoxyinosine + Orthophosphate <=> Hypoxanthine + 2-Deoxy-D-ribose 1-phosphate (R02748, EC 2.4.2.1). Catalysed by purine-nucleoside phosphorylase: GK2313; purine-nucleoside phosphorylase: GK1580.
AMP <=> Adenine. AMP + Diphosphate <=> Adenine + 5-Phospho-alpha-D-ribose 1-diphosphate (R00190, EC 2.4.2.7). Catalysed by adenine phosphoribosyltransferase: GK2579.
Adenosine <=> Adenine. Adenosine + Orthophosphate <=> Adenine + alpha-D-Ribose 1-phosphate (R01561, EC 2.4.2.1). Catalysed by purine-nucleoside phosphorylase: GK2313; purine-nucleoside phosphorylase: GK1580; purine-nucleoside/S-methyl-5'-thioadenosine phosphorylase / adenosine deaminase: GK1130.
Xanthine => Xanthosine 5'-phosphate. Xanthosine 5'-phosphate + Diphosphate <=> Xanthine + 5-Phospho-alpha-D-ribose 1-diphosphate (R02142, EC 2.4.2.8). Catalysed by hypoxanthine phosphoribosyltransferase: GK0061.
Xanthosine 5'-phosphate => Xanthosine. Xanthosine 5'-phosphate + H2O <=> Xanthosine + Orthophosphate (R02719, EC 3.1.3.5). Catalysed by 5'-nucleotidase: GK1763.
Xanthosine <=> Xanthine. Xanthosine + Orthophosphate <=> Xanthine + alpha-D-Ribose 1-phosphate (R02297, EC 2.4.2.1). Catalysed by purine-nucleoside phosphorylase: GK2313; purine-nucleoside phosphorylase: GK1580.
Urea => HCO3- + Ammonia. Urea + 2 H2O <=> HCO3- + 2 Ammonia (R13420, EC 3.5.1.5). Catalysed by urease subunit alpha: ureC (GK1930); urease subunit beta: ureB (GK1931); urease subunit gamma: ureA (GK1932).
P1,P4-Bis(5'-adenosyl)tetraphosphate => ADP. P1,P4-Bis(5'-adenosyl)tetraphosphate + H2O <=> 2 ADP (R00125, EC 3.6.1.41). Catalysed by bis(5'-nucleosyl)-tetraphosphatase (symmetrical): GK2521.
Guanine => GMP. GMP + Diphosphate <=> Guanine + 5-Phospho-alpha-D-ribose 1-diphosphate (R01229, EC 2.4.2.8). Catalysed by hypoxanthine phosphoribosyltransferase: GK0061.
dGTP => dGMP. dGTP + H2O <=> dGMP + Diphosphate (R01855, EC 3.6.1.-). Catalysed by XTP/dITP diphosphohydrolase: GK2665.
dGMP <=> Deoxyguanosine. dGMP + H2O <=> Deoxyguanosine + Orthophosphate (R01968, EC 3.1.3.5). Catalysed by 5'-nucleotidase: GK1763.
dGMP <=> dGDP. ATP + dGMP <=> ADP + dGDP (R02090, EC 2.7.4.8). Catalysed by guanylate kinase: gmk.
N6-Succino-2-amino-2'-deoxyadenylate => dZMP. N6-Succino-2-amino-2'-deoxyadenylate <=> dZMP + Fumarate (R12851, EC 4.3.2.2). Catalysed by adenylosuccinate lyase: GK0259.
dZMP => dZDP. dZMP + ATP <=> dZDP + ADP (R12852, EC 2.7.4.8). Catalysed by guanylate kinase: gmk.
dZDP => dZTP. dZDP + ATP <=> dZTP + ADP (R12853, EC 2.7.4.6). Catalysed by nucleoside-diphosphate kinase: ndk.
Deoxyguanosine <=> Guanine. Deoxyguanosine + Orthophosphate <=> Guanine + 2-Deoxy-D-ribose 1-phosphate (R01969, EC 2.4.2.1). Catalysed by purine-nucleoside phosphorylase: GK2313; purine-nucleoside phosphorylase: GK1580.
GTP => Guanosine 3'-diphosphate 5'-triphosphate. ATP + GTP <=> AMP + Guanosine 3'-diphosphate 5'-triphosphate (R00429, EC 2.7.6.5). Catalysed by GTP diphosphokinase / guanosine-3',5'-bis(diphosphate) 3'-diphosphatase: GK2578; GTP pyrophosphokinase: GK0829.
Guanosine 3',5'-bis(diphosphate) <=> GDP. Guanosine 3',5'-bis(diphosphate) + H2O <=> GDP + Diphosphate (R00336, EC 3.1.7.2). Catalysed by GTP diphosphokinase / guanosine-3',5'-bis(diphosphate) 3'-diphosphatase: GK2578.
ITP => IDP. ITP + H2O <=> IDP + Orthophosphate (R00719, EC 3.6.1.73). Catalysed by inosine/xanthosine triphosphatase: GK2819.
IDP <=> ITP. ATP + IDP <=> ADP + ITP (R00722, EC 2.7.4.6). Catalysed by nucleoside-diphosphate kinase: ndk.
ITP => IMP. ITP + H2O <=> IMP + Diphosphate (R00720, EC 3.6.1.66). Catalysed by XTP/dITP diphosphohydrolase: GK2665.
ADP-ribose => D-Ribose 5-phosphate. ADP-ribose + H2O <=> AMP + D-Ribose 5-phosphate (R01054, EC 3.6.1.13, 3.6.1.-). Catalysed by ADP-ribose diphosphatase: GK2320.
alpha-D-Ribose 1-phosphate <=> D-Ribose 5-phosphate (R01057, EC 5.4.2.2, 5.4.2.7). Catalysed by phosphoglucomutase: GK0570, GK3297; phosphopentomutase: GK2314; phosphomannomutase / phosphoglucomutase: GK0363.
XTP => Xanthosine 5'-phosphate. XTP + H2O <=> Xanthosine 5'-phosphate + Diphosphate (R02720, EC 3.6.1.66). Catalysed by XTP/dITP diphosphohydrolase: GK2665.
dIDP <=> dITP. ATP + dIDP <=> ADP + dITP (R03530, EC 2.7.4.6). Catalysed by nucleoside-diphosphate kinase: ndk.
dITP => 2'-Deoxyinosine 5'-phosphate. dITP + H2O <=> 2'-Deoxyinosine 5'-phosphate + Diphosphate (R03531, EC 3.6.1.66). Catalysed by XTP/dITP diphosphohydrolase: GK2665.
2',3'-Cyclic AMP => 3'-AMP. 2',3'-Cyclic AMP + H2O <=> 3'-AMP (R03537, EC 3.1.4.16). Catalysed by 2',3'-cyclic-nucleotide 2'-phosphodiesterase / 3'-nucleotidase: GK3182; 2',3'-cyclic-nucleotide 2'-phosphodiesterase: GK1298.
3'-AMP => Adenosine. 3'-AMP + H2O <=> Adenosine + Orthophosphate (R01562, EC 3.1.3.6). Catalysed by 2',3'-cyclic-nucleotide 2'-phosphodiesterase / 3'-nucleotidase: GK3182.
2',3'-Cyclic GMP => Guanosine 3'-phosphate. 2',3'-Cyclic GMP + H2O <=> Guanosine 3'-phosphate (R05135, EC 3.1.4.16). Catalysed by 2',3'-cyclic-nucleotide 2'-phosphodiesterase / 3'-nucleotidase: GK3182; 2',3'-cyclic-nucleotide 2'-phosphodiesterase: GK1298.
Guanosine 3'-phosphate => Guanosine. Guanosine 3'-phosphate + H2O <=> Guanosine + Orthophosphate (R02148, EC 3.1.3.6). Catalysed by 2',3'-cyclic-nucleotide 2'-phosphodiesterase / 3'-nucleotidase: GK3182.
Sulfate => Adenylyl sulfate. ATP + Sulfate <=> Diphosphate + Adenylyl sulfate (R00529, EC 2.7.7.4). Catalysed by sulfate adenylyltransferase: GK0415.
Adenylyl sulfate => 3'-Phosphoadenylyl sulfate. ATP + Adenylyl sulfate <=> ADP + 3'-Phosphoadenylyl sulfate (R00509, EC 2.7.1.25). Catalysed by adenylylsulfate kinase: GK0414.

The pathway described above: Purine metabolism - Geobacillus kaustophilus
KEGG pathway gka00230
Class: Metabolism > Nucleotide metabolism

## Modules complete in this genome
De novo purine biosynthesis, PRPP + glutamine => IMP (M00048)
Adenine ribonucleotide biosynthesis, IMP => ADP,ATP (M00049)
Guanine ribonucleotide biosynthesis, IMP => GDP,GTP (M00050)
Deoxyribonucleotide biosynthesis, ADP/GDP/CDP/UDP => dATP/dGTP/dCTP/dUTP (M00053)
PRPP biosynthesis, ribose-5P => PRPP (M00005)
